Type IVB secretion/DNA transfer system in Picosynechococcus sp. PCC 7002

Genome GCF_000019485.1 (Cyanobacteriota); 1 of 7 orthologous groups present.

- DotG, Type IVB secretion/DNA transfer system protein DotG/IcmE, contains pentapeptide repeats (COG1357): SYNPCC7002_RS01210 (WP_012305879.1, 153 aa), SYNPCC7002_RS01280 (WP_049761541.1, 339 aa), SYNPCC7002_RS02210 (WP_012306078.1, 558 aa), SYNPCC7002_RS03605 (WP_041443367.1, 285 aa), SYNPCC7002_RS03910 (WP_012306412.1, 169 aa), SYNPCC7002_RS04360 (WP_041443392.1, 280 aa), SYNPCC7002_RS06095 (WP_012306841.1, 330 aa), SYNPCC7002_RS10110 (WP_012307635.1, 302 aa), SYNPCC7002_RS10945 (WP_012307801.1, 165 aa), SYNPCC7002_RS10960 (WP_012307804.1, 420 aa), SYNPCC7002_RS11200 (WP_012307855.1, 279 aa), SYNPCC7002_RS12470 (WP_012308110.1, 513 aa), SYNPCC7002_RS13025 (WP_012308221.1, 253 aa), SYNPCC7002_RS13500 (WP_012308323.1, 166 aa), SYNPCC7002_RS14855 (WP_234991454.1, 387 aa), SYNPCC7002_RS14970 (WP_012308599.1, 393 aa)
Not found in this genome: DotC (COG6034), DotD (COG6035), DotE (COG6036), DotF (COG6037), DotH (COG6038), DotN (COG6039)
